Aminobenzoate degradation - Mycobacterium tuberculosis H37Rv
KEGG pathway mtu00627
Organism: Mycobacterium tuberculosis H37Rv (Prokaryotes > Bacteria > Actinomycetota > Mycobacterium)
Genes are placed on KEGG's reference pathway by orthology. The organism may not use every step.
Class: Metabolism > Xenobiotics biodegradation and metabolism

Reactions:
- Benzoyl phosphate => Benzoate. Benzoyl phosphate + H2O <=> Benzoate + Orthophosphate (R01421, EC 3.6.1.7). Catalysed by acylphosphatase: acyP (Rv2922A).
- Hydroxylaminobenzene => 2-Aminophenol. 2-Aminophenol <=> Hydroxylaminobenzene (R05383, EC 5.4.4.1). Catalysed by (hydroxyamino)benzene mutase: hab (Rv3078).
- Crotonoyl-CoA => (S)-3-Hydroxybutanoyl-CoA. (S)-3-Hydroxybutanoyl-CoA <=> Crotonoyl-CoA + H2O (R03026, EC 4.2.1.17). Catalysed by enoyl-CoA hydratase: echA8 (Rv1070c), echA14 (Rv2486), echA12 (Rv1472), echA17 (Rv3039c).
- Thiobenzamide => Thiobenzamide S-oxide. Thiobenzamide + Oxygen + NADPH + H+ <=> Thiobenzamide S-oxide + NADP+ + H2O (R07836, EC 1.14.13.-). Catalysed by monooxygenase: ethA (Rv3854c), Rv3083.
- Thiobenzamide S-oxide => Thiobenzamide S,S-dioxide. Thiobenzamide S-oxide + NADPH + H+ + Oxygen <=> Thiobenzamide S,S-dioxide + NADP+ + H2O (R07837, EC 1.14.13.-). Catalysed by monooxygenase: ethA, Rv3083.
- Benzamide => Benzoate. Benzamide + H2O <=> Benzoate + Ammonia (R05590, EC 3.5.1.4). Catalysed by amidase: amiD (Rv3375), amiB2 (Rv1263), amiA2 (Rv2363), amiC (Rv2888c), Rv3175.
